# Selenocompound metabolism - Rickettsia bellii RML369-C
KEGG pathway rbe00450
Organism: Rickettsia bellii RML369-C (Prokaryotes > Bacteria > Alphaproteobacteria > Rickettsia)
The steps and any description are KEGG's general ones. This genome's genes are matched to them by orthology.
Class: Metabolism > Metabolism of other amino acids

Reactions:
  L-Selenomethionine => Selenomethionyl-tRNA(Met). ATP + L-Selenomethionine + tRNA(Met) <=> AMP + Diphosphate + Selenomethionyl-tRNA(Met) (R04773, EC 6.1.1.10). Catalysed by methionyl-tRNA synthetase: metG (RBE_0238).
  Selenite => Hydrogen selenide. Hydrogen selenide + 3 NADP+ + 3 H2O <=> Selenite + 3 NADPH + 5 H+ (R03596, EC 1.8.1.9). Catalysed by thioredoxin reductase (NADPH): trxB1 (RBE_0445), trxB2 (RBE_0982).
  Methylselenic acid => Methaneselenol. 2 NADPH + 2 H+ + Methylselenic acid <=> 2 NADP+ + 2 H2O + Methaneselenol (R09372, EC 1.8.1.9). Catalysed by thioredoxin reductase (NADPH): trxB1, trxB2.
